D-gluconate degradation in Sphaeroforma arctica JP610

Class: Carbohydrate acid metabolism. Proteins placed by automatic annotation (unreviewed entries).

Member: gluconokinase (EC 2.7.1.12). Genes: SARC_10847 (A0A0L0FKX8)
  D-gluconate + ATP = 6-phospho-D-gluconate + ADP + H(+) [RHEA:19433]
